Organism: Quercus lobata
Source: MapMan bin assignment (PLAZA 5.0)

Proton:monovalent cation antiporter (39):
- CHX24 (cation/H+ exchanger 24)
- LOC115951213 (cation/H(+) antiporter 14-like)
- LOC115952153 (cation/H(+) antiporter 20-like)
- LOC115957227 (cation/H(+) antiporter 15-like)
- LOC115958536 (cation/H(+) antiporter 2-like)
- LOC115967335 (cation/H(+) antiporter 18-like)
- LOC115973929 (cation/H(+) antiporter 4-like)
- LOC115975360 (cation/H(+) antiporter 18-like)
- LOC115976762 (cation/H(+) antiporter 18-like)
- LOC115978306 (cation/H(+) antiporter 15-like)
- LOC115984120 (cation/H(+) antiporter 28-like)
- LOC115984170 (cation/H(+) antiporter 28-like)
- LOC115990798 (cation/H(+) antiporter 15-like)
- LOC115990801 (cation/H(+) antiporter 15-like)
- QL01p025924
- QL01p025931
- QL01p025937
- QL01p025939
- QL01p025993
- QL01p037063
- QL01p037079
- QL01p037093
- QL02p032286
- QL02p074166
- QL03p017181
- QL03p017204
- QL03p017212
- QL04p002032
- QL05p015265
- QL06p014861
- QL06p014888
- QL06p030673
- QL07p031018
- QL07p047747
- QL07p047806
- QL08p063925
- QL08p064048
- QL93p0181_0073
- QL93p0181_0081

Proton:potassium cation antiporter (5):
- QL08p049532
- KEA3 (K+ efflux antiporter 3)
- QL12p039342
- KEA6 (K+ efflux antiporter 6)
- LOC115976131 (K(+) efflux antiporter 4-like)

MapMan bin: Solute transport > carrier-mediated transport > CPA superfamily > CPA-2 family
Identifier: 24.2.8.2
Parent bin: Solute transport > carrier-mediated transport > CPA superfamily
Child terms with annotated genes: Solute transport > carrier-mediated transport > CPA superfamily > CPA-2 family > proton:monovalent cation antiporter (CHX) (39); Solute transport > carrier-mediated transport > CPA superfamily > CPA-2 family > proton:potassium cation antiporter (KEA) (5)
